# Acinetobacter pittii WCHAP100020

Carbohydrate-active enzymes of this genome, by CAZy family (locus or protein name [GenBank protein]).
Taxonomy ID: 48296
Lineage: cellular organisms; Bacteria; Pseudomonadati; Pseudomonadota; Gammaproteobacteria; Moraxellales; Moraxellaceae; Acinetobacter; Acinetobacter calcoaceticus/baumannii complex
Glycoside Hydrolases (GH) in 17 proteins; GlycosylTransferases (GT) in 19 proteins; Carbohydrate Esterases (CE) in 3 proteins; Carbohydrate-Binding Modules (CBM) in 5 proteins

GH3
  C6N17_16720 [AVN23234.1]
GH23
  C6N17_05055 [AVN21172.1]
  C6N17_18270 [AVN23512.1]
  C6N17_03195 [AVN20861.1]
  C6N17_05035 [AVN23738.1]
GH23+CBM50+CBM50+CBM50+CBM50+CBM50+CBM50+CBM50+CBM50
  C6N17_13870 [AVN22741.1]
GH24
  C6N17_07765 [AVN21649.1]
GH25
  C6N17_18215 [AVN23502.1]
GH103
  C6N17_19215 [AVN23938.1]
  C6N17_06480 (MltB) [AVN21420.1]
GH108
  C6N17_12810 [AVN22556.1]
  C6N17_12335 [AVN22467.1]
GHnc
  C6N17_12390 [AVN22476.1]
  C6N17_05520 (MltG) [AVN21252.1]
  C6N17_06475 [AVN21419.1]
GT2
  C6N17_03630 [AVN20935.1]
  C6N17_18890 [AVN23614.1]
  C6N17_14445 (PgaC) [AVN22841.1]
  C6N17_05730 [AVN21285.1]
  C6N17_18895 [AVN23615.1]
  C6N17_12710 [AVN22539.1]
GT4
  C6N17_17035 [AVN23291.1]
  C6N17_16710 [AVN23232.1]
  C6N17_18905 [AVN23617.1]
  C6N17_03620 [AVN20933.1]
GT19
  C6N17_10185 [AVN22079.1]
GT20
  C6N17_15250 (fragment) [AVN23881.1]
GT28
  C6N17_01425 (MurG) [AVN20554.1]
GT30
  C6N17_01540 [AVN20577.1]
GT51
  C6N17_06655 (MrcB) [AVN21454.1]
  C6N17_14215 (MtgA) [AVN22801.1]
  C6N17_02265 (PonA) [AVN23698.2]
GT119
  C6N17_06485 (RodA) [AVN21421.1]
  C6N17_17980 (FtsW) [AVN23456.1]
CE4
  C6N17_01345 (PuuE) [AVN20538.1]
CE4+GH153
  C6N17_14450 (PgaB) [AVN22842.1]
CE11
  C6N17_01455 [AVN20560.1]
CBM50
  C6N17_18335 [AVN23520.1]
  C6N17_05995 [AVN21336.1]
  C6N17_15165 [AVN22963.1]
CBM50+GH24
  C6N17_01265 [AVN20523.1]